# Traes_4AL_5062917C4 targets

Organism: Triticum aestivum
Source: PlantRegMap

Genes with the motif in their promoter (283):
Traes_3DS_C4BD7EC4C, Traes_5DL_B2D7E144A, Traes_1DS_F800D5F6C, Traes_2BL_0E331E237, Traes_4AL_A080D61DB, Traes_2DL_CED2097FF, Traes_6AS_65348F899, Traes_4BS_9467B79F9, Traes_5DL_00C3DCD19, Traes_5BS_48110DBF6, EPlTAEG00000009045, Traes_5DL_C18438201, Traes_4BL_4497ABD20, TRAES3BF082400030CFD_g, Traes_6AS_4BFE9C402, Traes_1DL_9E4A7BED3, Traes_7DS_FB59B7EA0, Traes_4BL_7C507ED43, Traes_1AL_B24F28600, EPlTAEG00000008504, Traes_6AS_C15119294, Traes_7DL_172D6175A1, Traes_6BS_0256C7982, Traes_6BS_01EA6B5C2, Traes_2AL_A63E7E7D1,
EPlTAEG00000000710, Traes_6DL_E5423261A1, Traes_7AS_13054297A, Traes_5AL_158E40648, Traes_5AS_594BD05CA, Traes_6BS_804DA0429, Traes_2AS_F1DE90916, TRAES3BF015700010CFD_g, Traes_4BS_DD7165BF4, Traes_3AL_562E40B1D, EPlTAEG00000010137, Traes_4AS_2BF0FAB75, Traes_2AS_DCF8150AC, Traes_6AL_29F04F917, Traes_5DL_D3E6BE76F, Traes_4BS_F80698094, Traes_1BL_244DA8D2D, Traes_1AL_5DC1B6385, Traes_1AS_A3C412B41, Traes_2AS_7E07335F8, Traes_5BS_0F66C6171, EPlTAEG00000004146, Traes_5AS_21E9D1C81, Traes_5DL_876F0FCBE, Traes_6BL_316A32034,
TRAES3BF053100340CFD_g, Traes_7DS_CBA2406CE, Traes_4DS_F05CBDEB6, Traes_5BS_E660355D6, Traes_3DS_760CD3F57, Traes_2DS_1F1D8475C, Traes_1AL_7CCE9A0AF, EPlTAEG00000000145, Traes_7DL_B4FD6A3EA, Traes_5DS_E926DC301, TRAES3BF027100010CFD_g, Traes_7AL_834D00B8D, TRAES3BF015700040CFD_g, EPlTAEG00000004673, Traes_1DS_E5423261A, EPlTAEG00000001156, Traes_4BL_DCA190FF2, Traes_1DS_C327E495D, EPlTAEG00000004954, EPlTAEG00000004837, Traes_7BS_3C8F1D0E7, Traes_4AS_8F7A18F99, Traes_5DL_6B1658651, Traes_3DL_A81795C47, Traes_4BS_19820649E,
TRAES3BF026000070CFD_g, Traes_4AL_FECCE9A9F, EPlTAEG00000000024, Traes_4AL_DFD3BD114, Traes_6AS_3AC3DD191, Traes_2AS_D90540BD8, EPlTAEG00000001470, Traes_2DS_B42ACD09C, Traes_2BL_55D540224, Traes_5DL_3CDCC5DFF, TRAES3BF052700240CFD_g, Traes_6AS_C195FA4491, EPlTAEG00000000721, Traes_3DL_84CDD48B8, TRAES3BF091000030CFD_g, Traes_1BL_AAC8E347E, EPlTAEG00000006235, TRAES3BF171700210CFD_g, Traes_1BS_4D249391E, Traes_4BL_1BB7D194D, Traes_3DS_1FAF94150, Traes_1DS_13D2488E8, Traes_2AL_6B6086A7C, Traes_1BL_361B2867D, TRAES3BF077600030CFD_g,
Traes_4AS_145927471, EPlTAEG00000009397, Traes_4AS_C30D5DC8B, TRAES3BF010700020CFD_g, Traes_1AS_AA6B839C5, Traes_6AS_51A5D4474, Traes_1BL_EBB6569F1, Traes_6AS_B6D1976D6, Traes_6DS_6190B0566, EPlTAEG00000002263, Traes_6DL_0A287E82E1, EPlTAEG00000009310, EPlTAEG00000006155, Traes_6DS_00123F686, Traes_6BL_0A9D15EDC, Traes_2AL_B9B21DB01, EPlTAEG00000004595, Traes_4AS_003E4E7C8, Traes_5AL_2F5D59D02, TRAES3BF080700020CFD_g, Traes_2AS_5FC555343, Traes_6BL_3F02F1A38, Traes_3AL_299CB25A6, Traes_6AL_65FBA1460, EPlTAEG00000004703,
Traes_6BL_78BEF51DD, Traes_2BL_F33ACFA9E, Traes_7DL_E5423261A1, EPlTAEG00000004819, TRAES3BF009600010CFD_g, Traes_7BL_F1C6DB7FB, Traes_2DL_8BF5C6D4F, Traes_4BL_8F74B076C, Traes_4DL_EBBEB6B12, Traes_4BL_98B0C2E78, Traes_4BL_DAFEC95DD, Traes_1BS_B1B8D51BE, Traes_7DL_172D6175A, Traes_2DS_2671E9177, Traes_2AL_0C4FF568B, Traes_6AS_C195FA449, Traes_1BL_9AFA4B870, Traes_6DS_5942CF386, Traes_4BS_D46CB3BFD, Traes_5DL_D0A4E1C12, Traes_4BS_D13DA131B, Traes_4DS_A2BD918E8, Traes_1BS_EB61B4270, TRAES3BF091900100CFD_g, Traes_7DL_D1A375ECF,
Traes_3DS_414F31BBF, TRAES3BF077900010CFD_g, Traes_1AS_A3515C561, TRAES3BF039300100CFD_g, TRAES3BF132100020CFD_g, Traes_3AL_DB74CFC15, Traes_7BL_B2DAE431D, Traes_5AL_FBD5F60E9, Traes_1AS_36865F81C, Traes_1DL_6EA41AECB, Traes_3DL_C500827A0, Traes_4BL_53CBCD014, EPlTAEG00000001178, TRAES3BF060100050CFD_g, Traes_2BL_A15EAEBA6, Traes_1BL_4B257D004, Traes_5DL_1E7F9D15A, Traes_2DS_85C61DD1B, Traes_6BS_966E77D9A, Traes_6BS_B56573263, Traes_1BS_649624FE9, Traes_2BS_95E3ABC9C, Traes_1AL_BB4202556, Traes_2AL_F1843B0B9, Traes_6AS_C195FA4492,
Traes_5DS_01D241425, TRAES3BF072800010CFD_g, TRAES3BF006700030CFD_g, Traes_4BL_985CBED5D, EPlTAEG00000008754, TRAES3BF069600340CFD_g, Traes_1BL_480520BEF, Traes_3B_946313BB9, TRAES3BF038000020CFD_g, Traes_2DL_EF336482A, Traes_4AL_72A03AD23, Traes_6BL_5BF88A3BB, Traes_4BL_DD7165BF4, Traes_1DS_F70AAB507, Traes_1BL_D70C02A2E, Traes_6DS_98BC34937, Traes_3DL_B35EC6838, Traes_4AS_ABE7CBE39, Traes_5BL_413B16135, TRAES3BF015700030CFD_g, Traes_2DL_2536A1C8C, Traes_4DL_EAD3F2C03, EPlTAEG00000007482, Traes_5BL_67F21E70A, Traes_7AL_DD2262335,
Traes_6BS_478D6230A, EPlTAEG00000008961, Traes_2BL_6E6C3505A, Traes_5BL_CC443DA6C, Traes_6AL_405C35C05, Traes_5BL_9CFB935C9, Traes_5BS_E5423261A, Traes_7DL_9C6AE3E5E, Traes_4DL_2F3481269, Traes_3AS_55934A5B8, Traes_2BS_1F99291C7, Traes_2DL_AD616CD82, Traes_5DL_131CA40DA, Traes_6AS_E71C497AB, Traes_2AL_2A06BDCAF, Traes_1AL_17693190C, Traes_1BL_718EE670B, Traes_3AL_0B9758BF6, Traes_2DS_5C22F2B68, Traes_1BL_0720A52EA, Traes_5BL_E11532CC9, Traes_2AS_B967C500F, Traes_3DS_3DE3E5614, Traes_6BL_8E9871177, Traes_1AS_CED09577C,
Traes_5DL_83710E718, Traes_4DS_A81FE9BC3, Traes_3AL_ADC323A41, Traes_5BL_4B4BEC652, TRAES3BF092000140CFD_g, TRAES3BF045600070CFD_g, Traes_5BL_85A753B5D, Traes_2AS_7FD1610A4, TRAES3BF115300060CFD_g, Traes_6DL_0A287E82E, Traes_2BL_6EA5B8562, Traes_7DS_ADA4E0680, Traes_5DS_922F3F6EA, Traes_4AS_749EC4A61, Traes_4DL_4A5E87D71, Traes_2DL_0B7A13AFC, Traes_7AL_628860F14, Traes_7BS_068239410, TRAES3BF017900020CFD_g, Traes_1AL_F1520D492, Traes_4AL_C6278AB8E, Traes_7AS_AE6E00849, Traes_7BL_347BCE9B2, TRAES3BF014700030CFD_g, TRAES3BF104700010CFD_g,
Traes_6AS_2CDA8FF82, Traes_1BS_FBCD9C4B1, Traes_5BL_D01F10A33, Traes_5DS_8C81EDC02, Traes_7DS_6AE21AA6B, TRAES3BF082600160CFD_g, Traes_7DS_15236AEA2, Traes_1BL_1B2A57A5B, Traes_7AS_56E64A388, Traes_5BS_550BDEE86, Traes_3AL_7BF8D47A1, TRAES3BF098800160CFD_g, Traes_6DL_2F10CE849, TRAES3BF265200030CFD_g, Traes_2DS_CA19859D5, Traes_5DL_58CE88F07, Traes_3DL_7D08B5909, Traes_3DL_55F9808E8, Traes_3DL_6FDD6FE1D, Traes_3AL_0BE20B0CF, EPlTAEG00000005424, TRAES3BF008400010CFD_g, Traes_6AS_C195FA4493, Traes_7AS_63D8B30B3, Traes_5AL_F5DE61878,
Traes_7AL_A145AD691, Traes_2BL_F720DFCDE, TRAES3BF027500030CFD_g, Traes_5AL_8DC91F9A4, Traes_5DL_F293FBD851, Traes_5BS_41497FE39, Traes_3DS_DE6997A0D, Traes_3DL_EDC22DA96
